Quorum sensing - Serratia surfactantfaciens
KEGG pathway ssur02024
Organism: Serratia surfactantfaciens (Prokaryotes > Bacteria > Enterobacteria > Serratia)
The steps and any description are KEGG's general ones. This genome's genes are matched to them by orthology.
Class: Cellular Processes > Cellular community - prokaryotes

Quorum sensing (QS) is a regulatory system that allows bacteria to share information about cell density and adjust gene expression accordingly. All QS bacteria produce and release chemical signal molecules called autoinducers (AIs) that increase in concentration as a function of cell density. The most commonly studied AIs belong to one of the following three categories: acylated homoserine lactones, also referred to as AI-1, used by Gram-negative bacteria; peptide signals, used by Gram-positive bacteria; and AI-2, used by both Gram-negative and Gram-positive bacteria. QS can be divided into at least 4 steps: production of AIs by the bacterial cell; release of AIs, either actively or passively, into the surrounding environment; recognition of AIs by specific receptors; and leading to changes in gene regulation once they exceed a threshold concentration. The processes controlled by QS include virulence, competence, conjugation, antibiotic production, motility, sporulation, and biofilm formation.

## Interactions and regulation (reference wiring, genes placed by orthology)
Key: -> activation, -| inhibition, => induced expression, =| repressed expression, --- binding, -+- dissociation, ..> indirect effect, -/- lost interaction, ... state change.
ATE40_017210 [qseC] -> ATE40_017215 [qseB]; ATE40_002785 [kdpE]; ATE40_015390 [glrR] (phosphorylation)
ATE40_015390 [glrR] =| ATE40_003330 [fusK]; ATE40_003335 [fusR] (indirect effect)
ATE40_017215 [qseB] => ATE40_011540 [flhD]; ATE40_011535 [flhC]
ATE40_017215 [qseB] =| ATE40_003330 [fusK]; ATE40_003335 [fusR]
ATE40_015400 [glrK] -> ATE40_015390 [glrR] (phosphorylation)
ATE40_000825 [luxS] is linked to R-THMF (relation type not given)
ATE40_003330 [fusK] -> ATE40_003335 [fusR] (phosphorylation)
ATE40_020015 [expR]/ATE40_023160 [expR] => ATE40_020015 [expR]/ATE40_023160 [expR]
ATE40_020015 [expR]/ATE40_023160 [expR] =| ATE40_020015 [expR]/ATE40_023160 [expR]; rcsA/ATE40_014695 [rcsA]
ATE40_019980 [rpfF] is linked to ATE40_019975 [gmr] via cis-2-Dodecenoic acid
ATE40_019265 [crp] => ATE40_018680 [zur]

## Genes
ATE40_000825: S-ribosylhomocysteine lyase [K07173; EC 4.4.1.21]
ATE40_022550: RNA chaperone Hfq [K03666]
ATE40_010010: anthranilate synthase component I [K01657; EC 4.1.3.27]
ATE40_010015: anthranilate synthase component II [K01658; EC 4.1.3.27]
ATE40_007710: 3-deoxy-7-phosphoheptulonate synthase [K01626; EC 2.5.1.54]
ATE40_000885: 3-deoxy-7-phosphoheptulonate synthase [K01626; EC 2.5.1.54]
ATE40_003045: 3-deoxy-7-phosphoheptulonate synthase [K01626; EC 2.5.1.54]
ATE40_017210: two-component system sensor histidine kinase QseC [K07645; EC 2.7.13.3]
ATE40_017215: two-component system response regulator QseB [K07666]
ATE40_015400: two-component sensor histidine kinase [K07711; EC 2.7.13.3]
ATE40_015390: two-component system response regulator GlrR [K07715]
ATE40_011540: flagellar transcriptional activator FlhD [K02403]
ATE40_011535: transcriptional regulator FlhC [K02402]
ATE40_002785: two-component system response regulator KdpE [K07667]
ATE40_003330: MASE1 sensor histidine kinase [K20263; EC 2.7.13.3]
ATE40_003335: DNA-binding response regulator [K20264]
ATE40_003610: autoinducer-2 kinase [K11216; EC 2.7.1.189]
ATE40_003615: autoinducer-2 (AI-2) modifying protein LsrG [K11530; EC 5.3.1.32]
ATE40_012690: LuxR family transcriptional regulator [K18098]
ATE40_015365: spermidine/putrescine ABC transporter substrate-binding protein [K02055]
ATE40_018835: ABC transporter substrate-binding protein [K02055]
ATE40_015350: spermidine/putrescine ABC transporter permease [K02053]
ATE40_018820: ABC transporter permease [K02053]
ATE40_015355: spermidine/putrescine ABC transporter permease [K02054]
ATE40_018825: ABC transporter permease [K02054]
ATE40_015360: polyamine ABC transporter ATP-binding protein [K02052]
ATE40_018815: spermidine/putrescine ABC transporter ATP-binding protein [K02052]
ATE40_012825: branched chain amino acid ABC transporter substrate-binding protein [K01999]
ATE40_021860: leucine ABC transporter subunit substrate-binding protein LivK [K01999]
ATE40_012820: branched-chain amino acid ABC transporter permease LivH [K01997]
ATE40_021865: branched-chain amino acid ABC transporter permease LivH [K01997]
ATE40_012815: branched-chain amino acid ABC transporter permease [K01998]
ATE40_021870: high-affinity branched-chain amino acid ABC transporter permease LivM [K01998]
ATE40_012810: ABC transporter ATP-binding protein [K01995]
ATE40_021875: high-affinity branched-chain amino acid ABC transporter ATP-binding protein LivG [K01995]
ATE40_012805: ABC transporter ATP-binding protein [K01996]
livF (ATE40_021880): branched-chain amino acid ABC transporter ATP-binding protein [K01996]
ATE40_020015: LuxR family transcriptional regulator [K19734]
ATE40_023160: LuxR family transcriptional regulator [K19734]
rcsA (ATE40_011920): helix-turn-helix transcriptional regulator [K07781]
ATE40_014695: LuxR family transcriptional regulator [K07781]
ATE40_019980: enoyl-CoA hydratase [K13816]
ATE40_019975: cyclic di-GMP phosphodiesterase [K14051; EC 3.1.4.52]
ATE40_009030: long-chain-fatty-acid--CoA ligase [K01897; EC 6.2.1.3]
ATE40_010485: long-chain-fatty-acid--CoA ligase [K01897; EC 6.2.1.3]
ATE40_000290: long-chain fatty acid--CoA ligase [K01897; EC 6.2.1.3]
ATE40_019265: transcriptional regulator Crp [K10914]
ATE40_018680: transcriptional repressor [K09823]
ATE40_009935: GTP cyclohydrolase II [K01497; EC 3.5.4.25]
ATE40_001775: riboflavin biosynthesis protein RibD [K11752; EC 3.5.4.26, 1.1.1.193]
ATE40_012490: hypothetical protein [K09936]
ATE40_005590: efflux transporter periplasmic adaptor subunit [K18306]
ATE40_005595: multidrug efflux protein [K18307]
ATE40_009045: transporter [K18139]
ATE40_009250: oligopeptide ABC transporter substrate-binding protein OppA [K15580]
ATE40_009710: oligopeptide ABC transporter substrate-binding protein OppA [K15580]
ATE40_010185: oligopeptide ABC transporter substrate-binding protein OppA [K15580]
ATE40_010190: oligopeptide ABC transporter substrate-binding protein OppA [K15580]
oppB (ATE40_010180): oligopeptide transporter permease [K15581]
ATE40_010175: peptide ABC transporter permease [K15582]
ATE40_010170: oligopeptide ABC transporter ATP-binding protein OppD [K15583]
ATE40_010165: oligopeptide ABC transporter ATP-binding protein OppF [K10823]
ATE40_010950: ABC transporter substrate-binding protein [K02035]
ATE40_011130: ABC transporter substrate-binding protein [K02035]
ATE40_011155: ABC transporter substrate-binding protein [K02035]
ATE40_023105: ABC transporter substrate-binding protein [K02035]
ATE40_010945: diguanylate cyclase [K02033]
ATE40_011150: peptide ABC transporter permease [K02033]
ATE40_010940: peptide ABC transporter permease [K02034]
ATE40_011145: peptide ABC transporter permease [K02034]
ATE40_010935: dipeptide/oligopeptide/nickel ABC transporter ATP-binding protein [K02031]
ATE40_011140: peptide ABC transporter ATP-binding protein [K02031]
ATE40_010930: peptide ABC transporter substrate-binding protein [K02032]
ATE40_011135: peptide ABC transporter ATP-binding protein [K02032]
ATE40_020890: membrane protein insertase YidC [K03217]
ATE40_022110: preprotein translocase subunit SecE [K03073]
ATE40_022830: preprotein translocase subunit SecG [K03075]
ATE40_019015: preprotein translocase subunit SecY [K03076]
ATE40_001750: preprotein translocase subunit YajC [K03210]
ATE40_000405: preprotein translocase subunit SecA [K03070; EC 7.4.2.8]
ATE40_021815: signal recognition particle-docking protein FtsY [K03110]
ATE40_020340: protein-export chaperone SecB [K03071]
ATE40_000840: signal recognition particle protein [K03106; EC 3.6.5.4]
ATE40_017525: phospholipase C, phosphocholine-specific [K01114; EC 3.1.4.3]

## Compounds on the reference map, across all species
Oxygen; Orthophosphate; Sulfate; Succinate semialdehyde; 4-Aminobutanoate; L-Noradrenaline; L-Adrenaline; L-Fucose; N-Butyryl-L-homoserine lactone; N-(3-Oxooctanoyl)homoserine lactone; N-Heptanoylhomoserine lactone; N-(3-Hydroxy-7-cis-tetradecenoyl)homoserine lactone; 2-Heptyl-3-hydroxy-quinolone; AI-2; 3',5'-Cyclic diGMP; CAI-1; N-Acyl-L-homoserine lactone; cis-11-Methyl-2-dodecenoic acid; 2-Heptyl-4(1H)-quinolone; N-(4-Coumaroyl)-L-homoserine lactone; (4S)-4-Hydroxy-5-phosphooxypentane-2,3-dione; N-(3-Hydroxybutanoyl)-L-homoserine lactone; N-Hexanoyl-L-homoserine lactone; N-(3-Oxohexanoyl)-L-homoserine lactone; N-Octanoyl-L-homoserine lactone; N-3-Hydroxyoctanoyl-L-homoserine lactone; N-3-Oxo-dodecanoyl-L-homoserine lactone; cis-2-Dodecenoic acid; AIP-1; CSP; CSP; Blp; SHP2; SHP3; cCF10; iCF10; cAD1; iAD1; ComX pheromone; PhrA pentapeptide; PhrC pentapeptide; PhrE pentapeptide; PhrF pentapeptide; PhrG pentapeptide; PhrH pentapeptide; PhrK pentapeptide; NprX peptide; PapR peptide; AIP-2; AIP-3; AIP-4; AgrD peptide; AgrD1 peptide; GBAP; R-THMF

## Related pathways
Flagellar assembly
